One subsystem of AGORA2 Klebsiella oxytoca ERR2221399, a genome-scale metabolic model of Klebsiella oxytoca ERR2221399, version 2.01: 9 reactions and 10 genes.
Reactions are grouped by the subsystem they have in other AGORA2 strains.

1. Myo-Inositol 1-Phosphatase, EC 3.1.3.25
   H2O + 1D-myo-inositol 1-phosphate(2-) → myo-inositol + phosphate  (cytoplasm)
   Genes: ERR2221399.contigs.RAST.CDS.2399 or ERR2221399.contigs.RAST.CDS.4135

2. inositol 2 dehydrogenase, EC 1.1.1.18
   myo-inositol + NAD+ → 2-Inosose + H+ + NADH  (cytoplasm)
   Genes: ERR2221399.contigs.RAST.CDS.1572 or ERR2221399.contigs.RAST.CDS.991 or ERR2221399.contigs.RAST.CDS.992

3. 2-Inosose dehydratase, EC 4.2.1.44
   2-Inosose → D-2,3-Diketo 4-deoxy-epi-inositol + H2O  (cytoplasm)
   Genes: ERR2221399.contigs.RAST.CDS.5433 or ERR2221399.contigs.RAST.CDS.3133

4. D-2,3-Diketo 4-deoxy-epi-inositol dehydratase, EC 3.7.1
   D-2,3-Diketo 4-deoxy-epi-inositol + H2O → 2-deoxy-5-keto-D-gluconic acid + H+  (cytoplasm)
   Genes: ERR2221399.contigs.RAST.CDS.5436

5. 5-deoxy-glucuronate isomerase (EC 5.3.1.-), EC 5.3.1.30
   5-Deoxy glucuronic acid ⇌ 2-deoxy-5-keto-D-gluconic acid  (cytoplasm)
   Genes: ERR2221399.contigs.RAST.CDS.5439

6. 2-Deoxy-5-Keto-D-gluconate kinase, EC 2.7.1.92
   ATP + 2-deoxy-5-keto-D-gluconic acid → ADP + 6-phosphonato-5-dehydro-2-deoxy-D-gluconate(3-) + H+  (cytoplasm)
   Genes: ERR2221399.contigs.RAST.CDS.5439 and ERR2221399.contigs.RAST.CDS.5437

7. D-2,3-Dikety 4-deoxy-epi-inisitol dehydratase, EC 3.7.1.22
   D-2,3-Diketo 4-deoxy-epi-inositol + H2O → 5-Deoxy glucuronic acid + H+  (cytoplasm)
   Genes: ERR2221399.contigs.RAST.CDS.5436

8. Myo-Inositol 3-Phosphatase, EC 3.1.3.25
   H2O + 1D-myo-inositol 3-phosphate(2-) → myo-inositol + phosphate  (cytoplasm)
   Genes: ERR2221399.contigs.RAST.CDS.4135 or ERR2221399.contigs.RAST.CDS.2399

9. Myo-Inositol 4-Phosphatase, EC 3.1.3.25
   H2O + 1D-myo-inositol 4-phosphate(2-) → myo-inositol + phosphate  (cytoplasm)
   Genes: ERR2221399.contigs.RAST.CDS.2399 or ERR2221399.contigs.RAST.CDS.4135

Subsystem: Inositol phosphate metabolism